Organism: Mus musculus (translated from human by orthology)
Modification: phosphorylation
Evidence: text mining, prediction, high-throughput screens or automatic expansion of pathway diagrams; not curated as such by hand; the effect may be indirect

Proteins and sites reported downstream:
- Dnm1l: Ser616 [REACH; PMID 21822277, 28083595]; Ser622 [REACH; PMID 21822277, 28083595]
- Mapk12: Tyr185 [Sparser; PMID 27307780]
- Mapk9: Tyr185 [Sparser; PMID 27307780]

Upstream protein: Ralbp1
Protein name: RalA-binding protein 1